Serine biosynthesis in Peptacetobacter hiranonis DSM 13275

Genome GCF_008151785.1 (Clostridia); 2 of 4 orthologous groups present.

- SerA, Phosphoglycerate dehydrogenase (COG0111; EC 1.1.1.95): KGNDJEFE_RS02835 (WP_006439700.1, 311 aa)
  (2R)-3-phosphoglycerate + NAD(+) = 3-phosphooxypyruvate + NADH + H(+)
- SerB, Phosphoserine phosphatase (COG0560; EC 3.1.3.3): KGNDJEFE_RS10980 (WP_040410731.1, 247 aa)
  (1) O-phospho-L-serine + H2O = L-serine + phosphate. (2) O-phospho-D-serine + H2O = D-serine + phosphate
Not found in this genome: SerC (COG1932), GlyA (COG0112)
